Pathway: Protein export - Sulfurimonas autotrophica
KEGG pathway sua03060
Organism: Sulfurimonas autotrophica (Prokaryotes > Bacteria > Campylobacterota > Sulfurimonas)
Derived from the reference map by orthology, which does not show that the pathway is active here.
Class: Genetic Information Processing > Folding, sorting and degradation

The protein export is the active transport of proteins from the cytoplasm to the exterior of the cell, or to the periplasmic compartment in Gram-negative bacteria. The sec dependent pathway is the general protein export system that transports newly synthesized proteins into or across the cell membrane. The translocation channel is formed from a conserved trimeric membrane protein complex, called the Sec61/SecY complex. The twin-arginine translocation (Tat) pathway is another protein transport system that transports folded proteins in bacteria, archaea, and chloroplasts. Many Tat systems comprise three functionally different membrane proteins, TatA, TatB, and TatC, but TatA and TatE seem to have overlapping functions, with TatA having by far the more important role.

Genes
* Saut_0234: protein translocase subunit secY/sec61 alpha [K03076]
* Saut_0312: preprotein translocase, SecE subunit [K03073]
* Saut_2138: preprotein translocase, SecG subunit [K03075]
* Saut_0584: protein-export membrane protein SecD [K03072]
* Saut_0585: protein translocase subunit secF [K03074]
* Saut_0583: protein translocase subunit yajC [K03210]
* Saut_1668: membrane protein insertase, YidC/Oxa1 family [K03217]
* Saut_1109: protein translocase subunit secA [K03070; EC 7.4.2.8]
* Saut_1760: signal recognition particle subunit FFH/SRP54 (srp54) [K03106; EC 3.6.5.4]
* Saut_1439: signal recognition particle-docking protein FtsY [K03110]
* Saut_0406: twin-arginine translocation protein, TatA/E family subunit [K03116]
* Saut_1705: twin-arginine translocation protein, TatB subunit [K03117]
* Saut_1706: Sec-independent protein translocase TatC [K03118]
* Saut_1227: signal peptidase I [K03100; EC 3.4.21.89]
* Saut_2120: signal peptidase II [K03101; EC 3.4.23.36]
